A KEGG organism pathway
Organism: Vibrio cidicii (Prokaryotes > Bacteria > other Gammaproteobacteria > Vibrio)
Derived from the reference map by orthology, which does not show that the pathway is active here.
Only part of this genome's gene assignments is listed here.

## Reaction sequence 1 (genes listed for only part of it)
1) Acetyl-CoA + Oxaloacetate <=> Citrate. Citrate + CoA <=> Acetyl-CoA + H2O + Oxaloacetate (R00351, EC 2.3.3.5). Catalysed by 2-methylcitrate synthase: prpC (ACSEYT_07940).
2) Citrate <=> cis-Aconitate. Citrate <=> cis-Aconitate + H2O (R01325, EC 4.2.1.3). Catalysed by aconitate hydratase 2 / 2-methylisocitrate dehydratase: acnB (ACSEYT_02860).
3) cis-Aconitate <=> Isocitrate. Isocitrate <=> cis-Aconitate + H2O (R01900, EC 4.2.1.3). Catalysed by aconitate hydratase 2 / 2-methylisocitrate dehydratase: acnB.
4) Isocitrate => Glyoxylate. Isocitrate <=> Succinate + Glyoxylate (R00479, EC 4.1.3.1). Catalysed by isocitrate/methylisocitrate lyase: aceA (ACSEYT_11670).
5) Acetyl-CoA + Glyoxylate => (S)-Malate. Reaction R00472 or R00473 then R10612.
6) (S)-Malate <=> Oxaloacetate. (S)-Malate + NAD+ <=> Oxaloacetate + NADH + H+ (R00342, EC 1.1.1.37). Catalysed by malate dehydrogenase: mdh (ACSEYT_12810).

## Further reactions
* Glycine => Ammonia. Glycine + Tetrahydrofolate + NAD+ <=> 5,10-Methylenetetrahydrofolate + Ammonia + CO2 + NADH + H+ (R01221, EC 1.4.1.27). Catalysed by dihydrolipoyl dehydrogenase: lpdA (ACSEYT_02775); glycine cleavage system T protein (aminomethyltransferase): gcvT (ACSEYT_16040); glycine cleavage system H protein: gcvH (ACSEYT_16055).
* L-Glutamate => L-Glutamine. ATP + L-Glutamate + Ammonia <=> ADP + Orthophosphate + L-Glutamine (R00253, EC 6.3.1.2). Catalysed by glutamine synthetase: glnA (ACSEYT_00580).
* Acetate => Acetyl-CoA. ATP + Acetate + CoA <=> AMP + Diphosphate + Acetyl-CoA (R00235, EC 6.2.1.1). Catalysed by acetyl-CoA synthetase: acs (ACSEYT_13770).
* N-Formylderivatives => Formate. 10-Formyltetrahydrofolate + H2O <=> Formate + Tetrahydrofolate (R00944, EC 3.5.1.10). Catalysed by formyltetrahydrofolate deformylase: purU (ACSEYT_10300).

The pathway described above: Glyoxylate and dicarboxylate metabolism - Vibrio cidicii
KEGG pathway vcid00630
Class: Metabolism > Carbohydrate metabolism

## Modules complete in this genome
* Glyoxylate cycle (M00012)
